Phospholipid metabolism in Phyllobacterium bourgognense

Class: Lipid metabolism. Proteins placed by automatic annotation (unreviewed entries).

Member: acyl phosphate:glycerol-3-phosphate acyltransferase (EC 2.3.1.275). Genes: plsY (C7476_103339, A0A368Z4W3)
  an acyl phosphate + sn-glycerol 3-phosphate = a 1-acyl-sn-glycero-3-phosphate + phosphate [RHEA:34075]
Member: phosphate acyltransferase (EC 2.3.1.274). Genes: plsX (C7476_103219, A0A368Z2B2)
  a fatty acyl-[ACP] + phosphate = an acyl phosphate + holo-[ACP] [RHEA:42292]
